# Lysine biosynthesis - Aneurinibacillus thermoaerophilus
KEGG pathway athe00300
Organism: Aneurinibacillus thermoaerophilus (Prokaryotes > Bacteria > Bacilli > Aneurinibacillus)
Genes are placed on KEGG's reference pathway by orthology. The organism may not use every step.
Class: Metabolism > Amino acid metabolism

Lysine biosynthesis, acetyl-DAP pathway, aspartate => lysine (module M00525, complete in this genome)
(1) L-Aspartate => 4-Phospho-L-aspartate. ATP + L-Aspartate <=> ADP + 4-Phospho-L-aspartate (R00480, EC 2.7.2.4). Catalysed by aspartate kinase: K3F53_08650, dapG (K3F53_11320), K3F53_15115.
(2) 4-Phospho-L-aspartate => L-Aspartate 4-semialdehyde. L-Aspartate 4-semialdehyde + Orthophosphate + NADP+ <=> 4-Phospho-L-aspartate + NADPH + H+ (R02291, EC 1.2.1.11). Catalysed by aspartate-semialdehyde dehydrogenase: K3F53_11325.
(3) L-Aspartate 4-semialdehyde => (2S,4S)-4-Hydroxy-2,3,4,5-tetrahydrodipicolinate. L-Aspartate 4-semialdehyde + Pyruvate <=> (2S,4S)-4-Hydroxy-2,3,4,5-tetrahydrodipicolinate + H2O (R10147, EC 4.3.3.7). Catalysed by 4-hydroxy-tetrahydrodipicolinate synthase: hpaI (K3F53_04805), dapA (K3F53_11315).
(4) (2S,4S)-4-Hydroxy-2,3,4,5-tetrahydrodipicolinate => 2,3,4,5-Tetrahydrodipicolinate. 2,3,4,5-Tetrahydrodipicolinate + NAD+ + H2O <=> (2S,4S)-4-Hydroxy-2,3,4,5-tetrahydrodipicolinate + NADH + H+ (R04198, EC 1.17.1.8). Catalysed by 4-hydroxy-tetrahydrodipicolinate reductase: dapB (K3F53_06705). Alternatively: 2,3,4,5-Tetrahydrodipicolinate + NADP+ + H2O <=> (2S,4S)-4-Hydroxy-2,3,4,5-tetrahydrodipicolinate + NADPH + H+ (R04199, EC 1.17.1.8). Catalysed by 4-hydroxy-tetrahydrodipicolinate reductase: dapB.
(5) 2,3,4,5-Tetrahydrodipicolinate => N-Acetyl-L-2-amino-6-oxopimelate. 2,3,4,5-Tetrahydrodipicolinate + Acetyl-CoA + H2O <=> N-Acetyl-L-2-amino-6-oxopimelate + CoA (R04364, EC 2.3.1.89). Catalysed by tetrahydrodipicolinate N-acetyltransferase: dapD (K3F53_16320).
(6) N-Acetyl-L-2-amino-6-oxopimelate => N6-Acetyl-LL-2,6-diaminoheptanedioate. Reaction R04467. No gene is listed for this step.
(7) N6-Acetyl-LL-2,6-diaminoheptanedioate <=> LL-2,6-Diaminoheptanedioate. N6-Acetyl-LL-2,6-diaminoheptanedioate + H2O <=> Acetate + LL-2,6-Diaminoheptanedioate (R02733, EC 3.5.1.47). Catalysed by N-acetyldiaminopimelate deacetylase: K3F53_16325.
(8) LL-2,6-Diaminoheptanedioate <=> meso-2,6-Diaminoheptanedioate (R02735, EC 5.1.1.7). Catalysed by diaminopimelate epimerase: dapF (K3F53_11975).
(9) meso-2,6-Diaminoheptanedioate => L-Lysine. meso-2,6-Diaminoheptanedioate <=> L-Lysine + CO2 (R00451, EC 4.1.1.20). Catalysed by diaminopimelate decarboxylase: lysA (K3F53_06080).

Further reactions
  2-Oxoadipate <=> L-2-Aminoadipate. L-2-Aminoadipate + 2-Oxoglutarate <=> 2-Oxoadipate + L-Glutamate (R01939, EC 2.6.1.39). Catalysed by 2-aminoadipate transaminase: K3F53_09630.
  N-Succinyl-2-L-amino-6-oxoheptanedioate <=> N-Succinyl-LL-2,6-diaminoheptanedioate. N-Succinyl-LL-2,6-diaminoheptanedioate + 2-Oxoglutarate <=> N-Succinyl-2-L-amino-6-oxoheptanedioate + L-Glutamate (R04475, EC 2.6.1.17). Catalysed by acetylornithine/N-succinyldiaminopimelate aminotransferase: K3F53_16825.
  2,3,4,5-Tetrahydrodipicolinate <=> LL-2,6-Diaminoheptanedioate. LL-2,6-Diaminoheptanedioate + 2-Oxoglutarate <=> 2,3,4,5-Tetrahydrodipicolinate + L-Glutamate + H2O (R07613, EC 2.6.1.83). Catalysed by LL-diaminopimelate aminotransferase: K3F53_15790.
  L-2-Aminoadipate => LysW-gamma-L-alpha-aminoadipate. L-2-Aminoadipate + alpha-Aminoadipate carrier protein LysW + ATP <=> LysW-gamma-L-alpha-aminoadipate + ADP + Orthophosphate (R09775, EC 6.3.2.43). Catalysed by [lysine-biosynthesis-protein LysW]---L-2-aminoadipate ligase: K3F53_07355.
  meso-2,6-Diaminoheptanedioate => UDP-N-acetylmuramoyl-L-alanyl-gamma-D-glutamyl-meso-2,6-diaminopimelate. ATP + UDP-N-acetylmuramoyl-L-alanyl-D-glutamate + meso-2,6-Diaminoheptanedioate <=> ADP + Orthophosphate + UDP-N-acetylmuramoyl-L-alanyl-gamma-D-glutamyl-meso-2,6-diaminopimelate (R02788, EC 6.3.2.13). Catalysed by UDP-N-acetylmuramoyl-L-alanyl-D-glutamate--2,6-diaminopimelate ligase: K3F53_12170.
  UDP-N-acetylmuramoyl-L-alanyl-gamma-D-glutamyl-meso-2,6-diaminopimelate => UDP-N-acetylmuramoyl-L-alanyl-D-glutamyl-6-carboxy-L-lysyl-D-alanyl-D-alanine. ATP + UDP-N-acetylmuramoyl-L-alanyl-gamma-D-glutamyl-meso-2,6-diaminopimelate + D-Alanyl-D-alanine <=> ADP + Orthophosphate + UDP-N-acetylmuramoyl-L-alanyl-D-glutamyl-6-carboxy-L-lysyl-D-alanyl-D-alanine (R04617, EC 6.3.2.10). Catalysed by UDP-N-acetylmuramoyl-tripeptide--D-alanyl-D-alanine ligase: K3F53_07835, K3F53_13445.
  L-Homoserine <=> L-Aspartate 4-semialdehyde. L-Homoserine + NAD+ <=> L-Aspartate 4-semialdehyde + NADH + H+ (R01773, EC 1.1.1.3). Catalysed by homoserine dehydrogenase: K3F53_09730, K3F53_14660.
  L-Homoserine <=> L-Aspartate 4-semialdehyde. L-Homoserine + NADP+ <=> L-Aspartate 4-semialdehyde + NADPH + H+ (R01775, EC 1.1.1.3). Catalysed by homoserine dehydrogenase: K3F53_09730, K3F53_14660.

Modules complete in this genome
  Lysine biosynthesis, DAP aminotransferase pathway, aspartate => lysine (M00527)
  Lysine biosynthesis, acetyl-DAP pathway, aspartate => lysine (M00525)
